Gut microbiome atlas model msp_1177: Terpenoid backbone biosynthesis
Organism: unclassified Ruminococcaceae (metagenomic species pangenome msp_1177)
11 reactions.
The model file names no subsystems; reactions are grouped by the subsystem or pathway that their identifiers have in BiGG, VMH, KEGG or MetaCyc, so a group may be only a fragment of its pathway.

reaction | equation | compartment | EC | gene rule | PMID
rxn01500: (R)-Mevalonate:NAD+ oxidoreductase (CoA-acetylating) | 2 NAD + CoA + Mevalonic acid ⇌ 2 NADH + 2 H+ + HMG-CoA | cytosol | 1.1.1.88 | - | -
rxn02322: ATP:(R)-5-phosphomevalonate phosphotransferase | ATP + 5-phosphomevalonate ⇌ ADP + 5-diphosphomevalonate | cytosol | 2.7.4.2 | - | -
rxn00829: ATP:(R)-5-diphosphomevalonate carboxy-lyase (dehydrating) | ATP + 5-diphosphomevalonate → ADP + Phosphate + CO2 + Isopentenyldiphosphate | cytosol | 4.1.1.33 | - | -
rxn00830: Isopentenyl-diphosphate delta3-delta2-isomerase | Isopentenyldiphosphate ⇌ DMAPP | cytosol | 5.3.3.2 | - | -
rxn01213: Dimethylallyl-diphosphate:isopentenyl-diphosphate | Isopentenyldiphosphate + DMAPP → PPi + Geranyldiphosphate | cytosol | 2.5.1.1, 2.5.1.10, 2.5.1.29 | - | -
rxn01466: Geranyl-diphosphate:isopentenyl-diphosphate geranyltrans-transferase | Isopentenyldiphosphate + Geranyldiphosphate → PPi + Farnesyldiphosphate | cytosol | 2.5.1.1, 2.5.1.10, 2.5.1.29 | - | -
rxn13477: Hexaprenyl-pyrophosphate-synthase | 3 Isopentenyldiphosphate + Farnesyldiphosphate → 3 PPi + all-trans-Hexaprenyl diphosphate | cytosol | 2.5.1.83 | - | -
rxn04308: di-trans,poly-cis-Decaprenyl-diphosphate:isopentenyl-diphosphate | 7 Isopentenyldiphosphate + trans,trans,cis-Geranylgeranyl diphosphate → 7 PPi + Bactoprenyl diphosphate | cytosol | 2.5.1.31 | - | -
rxn03958: 1-Deoxy-D-xylulose-5-phosphate isomeroreductase | NADP + 2-C-methyl-D-erythritol4-phosphate ⇌ NADPH + H+ + 1-deoxy-D-xylulose5-phosphate | cytosol | 1.1.1.267 | - | -
rxn04113: isopentenyl-diphosphate:NAD(P)+ oxidoreductase | NADPH + H+ + 1-Hydroxy-2-methyl-2-butenyl 4-diphosphate → H2O + NADP + Isopentenyldiphosphate | cytosol | 1.17.1.2 | - | -
rxn08352: 1-hydroxy-2-methyl-2-(E)-butenyl 4-diphosphate reductase (dmpp) | NADH + H+ + 1-Hydroxy-2-methyl-2-butenyl 4-diphosphate → H2O + NAD + DMAPP | cytosol | 1.17.1.2 | - | -